Glutamate metabolism in Erwinia gerundensis
Subsystem of EMBL GEMs Erwinia gerundensis, a genome-scale metabolic model of Erwinia gerundensis. It holds 4 reactions and 7 genes.
The model file names no subsystems; reactions are grouped by the subsystem or pathway that their identifiers have in BiGG, VMH, KEGG or MetaCyc, so a group may be only a fragment of its pathway.

1. Glutaminase, EC 6.3.5.5
   L-Glutamine + H2O => L-Glutamate + Ammonium  (periplasm)
   Genes: ansA

2. Glutamine synthetase, EC 6.3.1.2
   ATP + L-Glutamate + Ammonium => ADP + L-Glutamine + H+ + Phosphate  (cytosol)
   Genes: glnA or WP_067431985.1

3. Glutaminase, EC 6.3.5.5
   L-Glutamine + H2O => L-Glutamate + Ammonium  (cytosol)
   Genes: WP_067428994.1 or WP_067431204.1

4. Glutamate synthase (NADPH), EC 1.4.1.13
   2-Oxoglutarate + L-Glutamine + H+ + NADPH => 2 L-Glutamate + NADP+  (cytosol)
   Genes: WP_067427477.1 and gltB